Heme O biosynthesis in Flavobacterium fontis

Class: Porphyrin-containing compound metabolism. Proteins placed by automatic annotation (unreviewed entries).

Sub-pathway: heme O from protoheme
Step 1 of 1: heme o synthase (EC 2.5.1.141). Genes: ctaB (SAMN05444377_10952, A0A1M5BQP5)
  heme b + (2E,6E)-farnesyl diphosphate + H2O = Fe(II)-heme o + diphosphate [RHEA:28070]
